FMN biosynthesis in Candidatus Electronema aureum

Class: Cofactor biosynthesis. Proteins placed by automatic annotation (unreviewed entries).

Sub-pathway: FMN from riboflavin (ATP route)
Step 1 of 1: riboflavin kinase (EC 2.7.1.26); FAD synthase (EC 2.7.7.2). Genes: CDV28_1603 (A0A521FYE6)
  riboflavin + ATP = FMN + ADP + H(+) [RHEA:14357]
  FMN + ATP + H(+) = FAD + diphosphate [RHEA:17237]
